L-methionine biosynthesis via de novo pathway in Streptococcus halitosis

Class: Amino-acid biosynthesis. Proteins placed by automatic annotation (unreviewed entries).

Sub-pathway: L-homoserine from L-aspartate
Step 1 of 3: aspartate kinase (EC 2.7.2.4). Genes: DB729_001720 (A0A3R8N106)
  L-aspartate + ATP = 4-phospho-L-aspartate + ADP [RHEA:23776]
Step 2 of 3: aspartate-semialdehyde dehydrogenase (EC 1.2.1.11). Genes: asd (DB729_005925, A0A426FYS3)
  L-aspartate 4-semialdehyde + phosphate + NADP(+) = 4-phospho-L-aspartate + NADPH + H(+) [RHEA:24284]
Step 3 of 3: homoserine dehydrogenase (EC 1.1.1.3). Genes: DB729_007715 (A0A3R8LTR8)
  L-homoserine + NADP(+) = L-aspartate 4-semialdehyde + NADPH + H(+) [RHEA:15761]

Sub-pathway: L-methionine from L-homocysteine (MetE route)
Step 1 of 1: 5-methyltetrahydropteroyltriglutamate--homocysteine S-methyltransferase (EC 2.1.1.14). Genes: metE (DB729_001350, A0A3R8T5X6)
  5-methyltetrahydropteroyltri-L-glutamate + L-homocysteine = tetrahydropteroyltri-L-glutamate + L-methionine [RHEA:21196]

Sub-pathway: O-acetyl-L-homoserine from L-homoserine
Step 1 of 1: homoserine O-acetyltransferase (EC 2.3.1.31). Genes: metAA (DB729_001030, A0A3R8MUL6)
  L-homoserine + acetyl-CoA = O-acetyl-L-homoserine + CoA [RHEA:13701]
